Lipid A biosynthesis in Miltoncostaea marina SCSIO 60955

Genome GCF_018141525.1 (Actinomycetota); 1 of 9 orthologous groups present.

- LpxD, UDP-3-O-[3-hydroxymyristoyl] glucosamine N-acyltransferase (COG1044; EC 2.3.1.191): ITJ85_RS16475 (WP_217914195.1, 231 aa)
  a UDP-3-O-[(3R)-3-hydroxyacyl]-alpha-D-glucosamine + a (3R)-hydroxyacyl-[ACP] = a UDP-2-N,3-O-bis[(3R)-3-hydroxyacyl]-alpha-D-glucosamine + holo-[ACP] + H(+)
Not found in this genome: LpxA (COG1043), LpxC (COG0774), LpxB (COG0763), LpxK (COG1663), KdsA (COG2877), KdsB (COG1212), KdtA (COG1519), LpxP (COG1560)
